Aromatic amino acid biosynthesis in Pseudoleptotrichia goodfellowii JCM16774

Genome GCF_007990505.1 (Fusobacteriota); 9 of 23 orthologous groups present.

- AroGA, 3-deoxy-D-arabino-heptulosonate 7-phosphate (DAHP) synthase (COG2876; EC 2.5.1.54): FVE72_RS08895 (WP_026738070.1, 339 aa)
  D-erythrose 4-phosphate + phosphoenolpyruvate + H2O = 7-phospho-2-dehydro-3-deoxy-D-arabino-heptonate + phosphate
- AroB, 3-dehydroquinate synthetase (COG0337; EC 4.2.3.4): FVE72_RS08875 (WP_146966545.1, 371 aa)
  7-phospho-2-dehydro-3-deoxy-D-arabino-heptonate = 3-dehydroquinate + phosphate
- AroQ, 3-dehydroquinate dehydratase (COG0757; EC 4.2.1.10): FVE72_RS04615 (WP_026737433.1, 148 aa)
  3-dehydroquinate = 3-dehydroshikimate + H2O
- AroE, Shikimate 5-dehydrogenase (COG0169; EC 1.1.1.25): FVE72_RS04590 (WP_026737429.1, 271 aa)
  shikimate + NADP(+) = 3-dehydroshikimate + NADPH + H(+)
- AroK, Shikimate kinase (COG0703; EC 2.7.1.71): FVE72_RS04610 (WP_026737432.1, 172 aa)
  shikimate + ATP = 3-phosphoshikimate + ADP + H(+)
- AroA, 5-enolpyruvylshikimate-3-phosphate synthase (COG0128; EC 2.5.1.19): FVE72_RS08870 (WP_026738066.1, 428 aa)
  3-phosphoshikimate + phosphoenolpyruvate = 5-O-(1-carboxyvinyl)-3-phosphoshikimate + phosphate
- AroC, Chorismate synthase (COG0082; EC 4.2.3.5): FVE72_RS08865 (WP_026738065.1, 367 aa)
  5-O-(1-carboxyvinyl)-3-phosphoshikimate = chorismate + phosphate
- PheA, Chorismate mutase (COG1605; EC 5.4.99.5): FVE72_RS04580 (WP_026737427.1, 390 aa)
  chorismate = prephenate
- PheA2, Prephenate dehydratase (COG0077; EC 4.2.1.51): FVE72_RS04580 (WP_026737427.1, 390 aa)
  prephenate + H(+) = 3-phenylpyruvate + CO2 + H2O
Not found in this genome: AroG1 (COG0722), AroG2 (COG3200), AroD (COG0710), AroK2 (COG1685), AroH (COG4401), TyrA (COG0287), TrpE (COG0147), PabA (COG0512), TrpD (COG0547), TrpF (COG0135), TrpC (COG0134), TrpA (COG0159), TrpB (COG0133), TrpB2 (COG1350)
